# Monobactam biosynthesis - Staphylococcus simulans
KEGG pathway ssif00261
Organism: Staphylococcus simulans (Prokaryotes > Bacteria > Bacilli > Staphylococcus)
Derived from the reference map by orthology, which does not show that the pathway is active here.
Class: Metabolism > Biosynthesis of other secondary metabolites

Monobactams are beta-lactam antibiotics containing a monocyclic beta-lactam nucleus, which is structurally different from penicillin and cephalosporin core structures with another fused ring. This diagram shows biosynthesis of nocardicin A, a naturally occurring monobactam, via the pentapeptide formed by condensation of L-4-hydroxyphenylglycine (L-pHPG), L-arginine and L-serine. Other naturally occurring monobactams are also shown but the biosynthetic pathway is not yet fully characterized. Sulfazecin and other 3-aminomonobactamic acid derivatives are derived from serine or threonine, and tabtoxinine-beta-lactam is a phytotoxin. Aztreonam, a synthetic monobactam originally isolated as SQ 26,180 from Chromobacterium violaceum, is the first clinically used monobactam.

Reactions:
L-Aspartate => 4-Phospho-L-aspartate. ATP + L-Aspartate <=> ADP + 4-Phospho-L-aspartate (R00480, EC 2.7.2.4). Catalysed by aspartate kinase: AL483_04755, AL483_05105.
Sulfate => Adenylyl sulfate. ATP + Sulfate <=> Diphosphate + Adenylyl sulfate (R00529, EC 2.7.7.4). Catalysed by sulfate adenylyltransferase: sat (AL483_09575).
Pyruvate + L-Aspartate 4-semialdehyde => (2S,4S)-4-Hydroxy-2,3,4,5-tetrahydrodipicolinate. L-Aspartate 4-semialdehyde + Pyruvate <=> (2S,4S)-4-Hydroxy-2,3,4,5-tetrahydrodipicolinate + H2O (R10147, EC 4.3.3.7). Catalysed by 4-hydroxy-tetrahydrodipicolinate synthase: AL483_04745.
(2S,4S)-4-Hydroxy-2,3,4,5-tetrahydrodipicolinate => 2,3,4,5-Tetrahydrodipicolinate. 2,3,4,5-Tetrahydrodipicolinate + NAD+ + H2O <=> (2S,4S)-4-Hydroxy-2,3,4,5-tetrahydrodipicolinate + NADH + H+ (R04198, EC 1.17.1.8). Catalysed by 4-hydroxy-tetrahydrodipicolinate reductase: AL483_04740.
(2S,4S)-4-Hydroxy-2,3,4,5-tetrahydrodipicolinate => 2,3,4,5-Tetrahydrodipicolinate. 2,3,4,5-Tetrahydrodipicolinate + NADP+ + H2O <=> (2S,4S)-4-Hydroxy-2,3,4,5-tetrahydrodipicolinate + NADPH + H+ (R04199, EC 1.17.1.8). Catalysed by 4-hydroxy-tetrahydrodipicolinate reductase: AL483_04740.

Other genes on the map:
AL483_04750: aspartate-semialdehyde dehydrogenase [K00133; EC 1.2.1.11]
